MapMan bin: External stimuli response > salinity
Species: Cucumis sativus
Database: MapMan bin assignment (MapMan store resource 536)
Identifier: 26.6
Parent bin: External stimuli response
Child terms with annotated genes: External stimuli response > salinity > SOS (Salt Overly Sensitive) signalling pathway (6); External stimuli response > salinity > gibberellin-abscisic acid signalling pathways crosstalk (7)

External stimuli response > salinity > SOS (Salt Overly Sensitive) signalling pathway (6):
csav3_1g034110, csav3_2g025590, csav3_2g030480, csav3_3g019930, csav3_3g021680, csav3_5g017250

External stimuli response > salinity > gibberellin-abscisic acid signalling pathways crosstalk (7):
- csav3_1g031060
- csav3_3g020850
- csav3_5g024130
- csav3_5g028350
- csav3_6g009740
- csav3_7g002390
- csav3_7g002400
